L-lysine degradation via saccharopine pathway in Candidatus Jidaibacter acanthamoebae

Class: Amino-acid degradation. Proteins placed by automatic annotation (unreviewed entries).

Sub-pathway: glutaryl-CoA from L-lysine
Step 6 of 6: dihydrolipoyllysine-residue succinyltransferase (EC 2.3.1.61). Genes: sucB_2 (NF27_EY00070, A0A0C1MYC6)
  N(6)-[(R)-dihydrolipoyl]-L-lysyl-[protein] + succinyl-CoA = N(6)-[(R)-S(8)-succinyldihydrolipoyl]-L-lysyl-[protein] + CoA [RHEA:15213]
